Fatty acid biosynthesis - Isoptericola halotolerans
KEGG pathway iha00061
Organism: Isoptericola halotolerans (Prokaryotes > Bacteria > Actinomycetota > Isoptericola)
The steps and any description are KEGG's general ones. This genome's genes are matched to them by orthology.
Only part of this genome's gene assignments is listed here.
Class: Metabolism > Lipid metabolism

Reactions:
Acetoacetyl-[acp] <=> (3R)-3-Hydroxybutanoyl-[acyl-carrier protein]. (3R)-3-Hydroxybutanoyl-[acyl-carrier protein] + NADP+ <=> Acetoacetyl-[acp] + NADPH + H+ (R04533, EC 1.1.1.100). Catalysed by 3-oxoacyl-[acyl-carrier protein] reductase: fabG (UQW22_15710).
3-Oxohexanoyl-[acp] <=> (3R)-3-Hydroxyhexanoyl-[acyl-carrier protein]. (3R)-3-Hydroxyhexanoyl-[acyl-carrier protein] + NADP+ <=> 3-Oxohexanoyl-[acp] + NADPH + H+ (R04953, EC 1.1.1.100). Catalysed by 3-oxoacyl-[acyl-carrier protein] reductase: fabG.
3-Oxooctanoyl-[acp] <=> (3R)-3-Hydroxyoctanoyl-[acyl-carrier protein]. (3R)-3-Hydroxyoctanoyl-[acyl-carrier protein] + NADP+ <=> 3-Oxooctanoyl-[acp] + NADPH + H+ (R04536, EC 1.1.1.100). Catalysed by 3-oxoacyl-[acyl-carrier protein] reductase: fabG.
3-Oxodecanoyl-[acp] <=> (3R)-3-Hydroxydecanoyl-[acyl-carrier protein]. (3R)-3-Hydroxydecanoyl-[acyl-carrier protein] + NADP+ <=> 3-Oxodecanoyl-[acp] + NADPH (R04534, EC 1.1.1.100). Catalysed by 3-oxoacyl-[acyl-carrier protein] reductase: fabG.
3-Oxododecanoyl-[acp] <=> (3R)-3-Hydroxydodecanoyl-[acyl-carrier protein]. (3R)-3-Hydroxydodecanoyl-[acyl-carrier protein] + NADP+ <=> 3-Oxododecanoyl-[acp] + NADPH + H+ (R04964, EC 1.1.1.100). Catalysed by 3-oxoacyl-[acyl-carrier protein] reductase: fabG.
3-Oxotetradecanoyl-[acp] <=> (3R)-3-Hydroxytetradecanoyl-[acyl-carrier protein]. (3R)-3-Hydroxytetradecanoyl-[acyl-carrier protein] + NADP+ <=> 3-Oxotetradecanoyl-[acp] + NADPH + H+ (R04566, EC 1.1.1.100). Catalysed by 3-oxoacyl-[acyl-carrier protein] reductase: fabG.
3-Oxohexadecanoyl-[acp] <=> (3R)-3-Hydroxypalmitoyl-[acyl-carrier protein]. (3R)-3-Hydroxypalmitoyl-[acyl-carrier protein] + NADP+ <=> 3-Oxohexadecanoyl-[acp] + NADPH + H+ (R04543, EC 1.1.1.100). Catalysed by 3-oxoacyl-[acyl-carrier protein] reductase: fabG.
3-Oxoacyl-[acyl-carrier protein] <=> (3R)-3-Hydroxyacyl-[acyl-carrier protein]. (3R)-3-Hydroxyacyl-[acyl-carrier protein] + NADP+ <=> 3-Oxoacyl-[acyl-carrier protein] + NADPH + H+ (R02767, EC 1.1.1.100). Catalysed by 3-oxoacyl-[acyl-carrier protein] reductase: fabG.
3-Oxostearoyl-[acp] <=> (3R)-3-Hydroxyoctadecanoyl-[acyl-carrier protein]. 3-Oxostearoyl-[acp] + NADPH + H+ <=> (3R)-3-Hydroxyoctadecanoyl-[acyl-carrier protein] + NADP+ (R07763, EC 1.1.1.100). Catalysed by 3-oxoacyl-[acyl-carrier protein] reductase: fabG.
